Photosynthesis > CAM/C4 photosynthesis
Lotus japonicus, MapMan bin assignment (PLAZA 5.0)

Identifier: 1.4
Parent bin: Photosynthesis
Child terms with annotated genes: Photosynthesis > CAM/C4 photosynthesis > phosphoenolpyruvate (PEP) carboxylase activity (7); Photosynthesis > CAM/C4 photosynthesis > NAD-dependent malate dehydrogenase (3)

Photosynthesis > CAM/C4 photosynthesis > phosphoenolpyruvate (PEP) carboxylase activity (7):
- Lj1g0004835
- Lj2g0012347
- Lj3g0005076
- Lj3g0026975
- Lj3g0027322
- Lj5g0018108
- Lj5g0020451

Photosynthesis > CAM/C4 photosynthesis > NAD-dependent malate dehydrogenase (3):
Lj6g0025502, Lj3g0023929, Lj5g0006527
